# Fatty acid elongation - Capsella rubella (pink shepherd's-purse)
KEGG pathway crb00062
Organism: Capsella rubella (pink shepherd's-purse) (Eukaryotes > Plants > Eudicots > Mustard family)
The steps and any description are KEGG's general ones. This genome's genes are matched to them by orthology.
Class: Metabolism > Lipid metabolism

Reactions
* trans-2,3-Dehydroacyl-CoA => Acyl-CoA. Acyl-CoA + NADP+ <=> trans-2,3-Dehydroacyl-CoA + NADPH + H+ (R07162, EC 1.3.1.38). Catalysed by mitochondrial enoyl-[acyl-carrier protein] reductase / trans-2-enoyl-CoA reductase: 17885292.
* trans-Hex-2-enoyl-CoA => Hexanoyl-CoA. trans-Hex-2-enoyl-CoA + NADPH + H+ <=> Hexanoyl-CoA + NADP+ (R06985, EC 1.3.1.38). Catalysed by mitochondrial enoyl-[acyl-carrier protein] reductase / trans-2-enoyl-CoA reductase: 17885292.
* trans-Oct-2-enoyl-CoA => Octanoyl-CoA. Octanoyl-CoA + NADP+ <=> trans-Oct-2-enoyl-CoA + NADPH + H+ (R03776, EC 1.3.1.38). Catalysed by mitochondrial enoyl-[acyl-carrier protein] reductase / trans-2-enoyl-CoA reductase: 17885292.
* trans-Dec-2-enoyl-CoA => Decanoyl-CoA. Decanoyl-CoA + NADP+ <=> trans-Dec-2-enoyl-CoA + NADPH + H+ (R04753, EC 1.3.1.38). Catalysed by mitochondrial enoyl-[acyl-carrier protein] reductase / trans-2-enoyl-CoA reductase: 17885292.
* 2-trans-Dodecenoyl-CoA => Lauroyl-CoA. Lauroyl-CoA + NADP+ <=> 2-trans-Dodecenoyl-CoA + NADPH + H+ (R03856, EC 1.3.1.38). Catalysed by mitochondrial enoyl-[acyl-carrier protein] reductase / trans-2-enoyl-CoA reductase: 17885292.
* trans-Tetradec-2-enoyl-CoA => Tetradecanoyl-CoA. Tetradecanoyl-CoA + NADP+ <=> trans-Tetradec-2-enoyl-CoA + NADPH + H+ (R03989, EC 1.3.1.38). Catalysed by mitochondrial enoyl-[acyl-carrier protein] reductase / trans-2-enoyl-CoA reductase: 17885292.
* trans-Hexadec-2-enoyl-CoA => Palmitoyl-CoA. Palmitoyl-CoA + NADP+ <=> trans-Hexadec-2-enoyl-CoA + NADPH + H+ (R01278, EC 1.3.1.38). Catalysed by mitochondrial enoyl-[acyl-carrier protein] reductase / trans-2-enoyl-CoA reductase: 17885292.
* Palmitoyl-CoA => Hexadecanoic acid. Palmitoyl-CoA + H2O <=> CoA + Hexadecanoic acid (R01274, EC 3.1.2.2, 3.1.2.22). Catalysed by acyl-coenzyme A thioesterase 1/2/4: 17881051, 17900498; palmitoyl-protein thioesterase: 17875357, 17876651, 17879435, 17879623, 17879636, 17880539, 17887187.
* Malonyl-CoA + Very-long-chain acyl-CoA => Very-long-chain 3-oxoacyl-CoA. Very-long-chain acyl-CoA + Malonyl-CoA <=> Very-long-chain 3-oxoacyl-CoA + CO2 + CoA (R10825, EC 2.3.1.199). Catalysed by 3-ketoacyl-CoA synthase: 17875401, 17877277, 17878292, 17878770, 17880303, 17883909, 17886155, 17887978, 17888236, 17889324, 17890533, 17890924, 17891843, 17892686, 17895242, 17896546, 17897688, 17898777, 17899461, 17899499, 17900281.
* Very-long-chain 3-oxoacyl-CoA => Very-long-chain (3R)-3-hydroxyacyl-CoA. Very-long-chain (3R)-3-hydroxyacyl-CoA + NADP+ <=> Very-long-chain 3-oxoacyl-CoA + NADPH + H+ (R10826, EC 1.1.1.330). Catalysed by 17beta-estradiol 17-dehydrogenase / very-long-chain 3-oxoacyl-CoA reductase: 17894247, 17897761.
* Very-long-chain (3R)-3-hydroxyacyl-CoA => Very-long-chain trans-2,3-dehydroacyl-CoA. Very-long-chain (3R)-3-hydroxyacyl-CoA <=> Very-long-chain trans-2,3-dehydroacyl-CoA + H2O (R10827, EC 4.2.1.134). Catalysed by very-long-chain (3R)-3-hydroxyacyl-CoA dehydratase: 17876617, 17881691.
* Very-long-chain trans-2,3-dehydroacyl-CoA => Long-chain acyl-CoA. Very-long-chain acyl-CoA + NADP+ <=> Very-long-chain trans-2,3-dehydroacyl-CoA + NADPH + H+ (R10828, EC 1.3.1.93). Catalysed by very-long-chain enoyl-CoA reductase: 17884738.
* Long-chain acyl-CoA => Long-chain fatty acid. Long-chain acyl-CoA + H2O <=> Long-chain fatty acid + CoA (R09450, EC 3.1.2.2). Catalysed by acyl-coenzyme A thioesterase 1/2/4: 17881051, 17900498.

Modules complete in this genome
* Fatty acid elongation in endoplasmic reticulum (M00415)
